A KEGG organism pathway
Organism: Nibribacter ruber (Prokaryotes > Bacteria > Bacteroidota > Nibribacter)
Projected from a reference pathway through KEGG orthologs, so not all of it need apply to this organism.

## Genes
- rpoB (GU926_15290): DNA-directed RNA polymerase subunit beta [K03043; EC 2.7.7.6]
- rpoC (GU926_15295): DNA-directed RNA polymerase subunit beta' [K03046; EC 2.7.7.6]
- GU926_15460: DNA-directed RNA polymerase subunit alpha [K03040; EC 2.7.7.6]

This pathway is RNA polymerase - Nibribacter ruber.
KEGG pathway nib03020
Class: Genetic Information Processing > Transcription
